Predicted complex DRAP1-POLE-POLE2-POLE3 and others
Organism: Homo sapiens
Complex Portal accession: CPX-17972

Components:
- POLE2 (DNA polymerase epsilon subunit 2, UniProt P56282)
- POLE (DNA polymerase epsilon catalytic subunit A, UniProt Q07864)
- DRAP1 (Dr1-associated corepressor, UniProt Q14919)
- POLE4 (DNA polymerase epsilon subunit 4, UniProt Q9NR33)
- POLE3 (DNA polymerase epsilon subunit 3, UniProt Q9NRF9)

hu.MAP: huMAP3_14197.1
Evidence: machine learning method evidence used in automatic assertion (ECO:0008004)